Unassigned in Pantoea agglomerans 4
Subsystem of AGORA2 Pantoea agglomerans 4, a genome-scale metabolic model of Pantoea agglomerans 4, version 2.01. It holds 5 reactions and 3 genes.
Reactions are grouped by the subsystem they have in other AGORA2 strains.

1. Propanoate:CoA ligase (AMP-forming) irreversible
   ATP + H+ + Propionate -> Propinol adenylate + Diphosphate  (cytoplasm)
   Genes: Pantoea_agglomerans_4__.RAST.CDS.418

2. Propinol Adenylate:Coa Ligase (AMP-Forming) Ec:6.2.1.17 Ec:6.2.1.1
   Propinol adenylate + CoA <-> AMP + H+ + Propanoyl-CoA  (cytoplasm)
   Genes: Pantoea_agglomerans_4__.RAST.CDS.418

3. ATP:(R)-Glycerate 3-Phosphotransferase Ec:2.7.1.31
   ATP + D-glycerate -> 3-Phospho-D-glycerate + ADP + H+  (cytoplasm)
   Genes: Pantoea_agglomerans_4__.RAST.CDS.3057

4. Isocitrate:NADP+ Oxidoreductase (Decarboxylating) Ec:1.1.1.42
   Isocitrate + NADP+ <-> oxalatosuccinate(3-) + H+ + NADPH  (cytoplasm)
   Genes: Pantoea_agglomerans_4__.RAST.CDS.1582

5. Oxalosuccinate:NADP+ Oxidoreductase (Decarboxylating) Ec:1.1.1.42
   oxalatosuccinate(3-) + H+ -> 2-Oxoglutarate + CO2  (cytoplasm)
   Genes: Pantoea_agglomerans_4__.RAST.CDS.1582